# D-Amino acid metabolism - Leptospira borgpetersenii L550
KEGG pathway lbl00470
Organism: Leptospira borgpetersenii L550 (Prokaryotes > Bacteria > Spirochaetota > Leptospira)
Projected from a reference pathway through KEGG orthologs, so not all of it need apply to this organism.
Class: Metabolism > Metabolism of other amino acids

Reactions
L-Alanine <=> D-Alanine (R00401, EC 5.1.1.1). Catalysed by alanine racemase: alr (LBL_4246).
D-Alanine => D-Alanyl-D-alanine. ATP + 2 D-Alanine <=> ADP + Orthophosphate + D-Alanyl-D-alanine (R01150, EC 6.3.2.4). Catalysed by D-alanine-D-alanine ligase: LBL_1045, ddlA (LBL_1338).
D-Glutamine => D-Glutamate. D-Glutamine + H2O <=> D-Glutamate + Ammonia (R01579, EC 3.5.1.2). Catalysed by phosphoribosylformylglycinamidine synthase subunit PurQ / glutaminase: LBL_2379.
D-Glutamate => UDP-N-acetylmuramoyl-L-alanyl-D-glutamate. ATP + UDP-N-acetylmuramoyl-L-alanine + D-Glutamate <=> ADP + Orthophosphate + UDP-N-acetylmuramoyl-L-alanyl-D-glutamate (R02783, EC 6.3.2.9). Catalysed by UDP-N-acetylmuramoylalanine--D-glutamate ligase: murD (LBL_2290).
L-Glutamate <=> D-Glutamate (R00260, EC 5.1.1.3). Catalysed by glutamate racemase: murI (LBL_0815).
LL-2,6-Diaminoheptanedioate <=> meso-2,6-Diaminoheptanedioate (R02735, EC 5.1.1.7). Catalysed by diaminopimelate epimerase: dapF (LBL_3025).
meso-2,6-Diaminoheptanedioate => L-Lysine. meso-2,6-Diaminoheptanedioate <=> L-Lysine + CO2 (R00451, EC 4.1.1.20). Catalysed by diaminopimelate decarboxylase: lysA (LBL_2795).
